Pathway: Nitrotoluene degradation - Ectopseudomonas oleovorans
KEGG pathway ppse00633
Organism: Ectopseudomonas oleovorans (Prokaryotes > Bacteria > other Gammaproteobacteria > Ectopseudomonas)
The steps and any description are KEGG's general ones. This genome's genes are matched to them by orthology.
Class: Metabolism > Xenobiotics biodegradation and metabolism

## Reactions
* Trinitrotoluene => 4-Hydroxylamino-2,6-dinitrotoluene. Trinitrotoluene + 2 NADPH + 2 H+ <=> 4-Hydroxylamino-2,6-dinitrotoluene + 2 NADP+ + H2O (R08014, EC 1.-.-.-). Catalysed by N-ethylmaleimide reductase: nemA1 (BN5_1568), nemA5 (BN5_2938).
* Trinitrotoluene => 4-Hydroxylamino-2,6-dinitrotoluene. Trinitrotoluene + 2 NADH + 2 H+ <=> 4-Hydroxylamino-2,6-dinitrotoluene + 2 NAD+ + H2O (R08017, EC 1.-.-.-). Catalysed by N-ethylmaleimide reductase: nemA1, nemA5.
* Trinitrotoluene => 2-Hydroxylamino-4,6-dinitrotoluene. Trinitrotoluene + 2 NADH + 2 H+ <=> 2-Hydroxylamino-4,6-dinitrotoluene + 2 NAD+ + H2O (R08042, EC 1.-.-.-). Catalysed by N-ethylmaleimide reductase: nemA1, nemA5.
